Hydrogen sulfide biosynthesis in Azomonas agilis

Class: Sulfur metabolism. Proteins placed by automatic annotation (unreviewed entries).

Sub-pathway: sulfite from sulfate
Step 1 of 3: sulfate adenylyltransferase (EC 2.7.7.4). Genes: cysD (LX59_00810, A0A562J1S2)
  sulfate + ATP + H(+) = adenosine 5'-phosphosulfate + diphosphate [RHEA:18133]
Step 1 of 3: sulfate adenylyltransferase (EC 2.7.7.4); adenylyl-sulfate kinase (EC 2.7.1.25). Genes: cysN (LX59_00812, A0A562J0U6)
  sulfate + ATP + H(+) = adenosine 5'-phosphosulfate + diphosphate [RHEA:18133]
  adenosine 5'-phosphosulfate + ATP = 3'-phosphoadenylyl sulfate + ADP + H(+) [RHEA:24152]
Step 2 of 3: adenylyl-sulfate kinase (EC 2.7.1.25). Genes: LX59_01229 (A0A562IZG7)
  adenosine 5'-phosphosulfate + ATP = 3'-phosphoadenylyl sulfate + ADP + H(+) [RHEA:24152]
